oxalate degradation III in Hypericibacter adhaerens
Subsystem of Hypericibacter-adhaerens (paromita98/RECONSTRUCTION-OF-GENOME-SCALE-METABOLIC-MODEL), a genome-scale metabolic model of Hypericibacter adhaerens. It holds 4 reactions and 3 genes.

reaction | equation | compartment | EC | gene rule | PMID
rxn00326_c0: Glyoxylate:NADP+ oxidoreductase (CoA-oxalylating) | Glyoxalate + NADP + CoA <=> NADPH + Oxalyl-CoA | cytosol | 1.2.1.17 | - | -
rxn01136_c0: Succinyl-CoA:oxalate CoA-transferase | H+ + Oxalate + Succinyl-CoA <=> Succinate + Oxalyl-CoA | cytosol | 2.8.3.2 | NZ_CP042582_1_3432976_3434091 or NZ_CP042582_1_619979_621190 or NZ_CP042582_1_952500_953609 | -
rxn01395_c0: oxalyl-CoA carboxy-lyase (formyl-CoA-forming) | H+ + Oxalyl-CoA => CO2 + Formyl-CoA | cytosol | 4.1.1.8 | - | -
rxn00372_c0: Formyl-CoA hydrolase | H2O + Formyl-CoA => 2 H+ + CoA + Formate | cytosol | 3.1.2.10 | - | -